CDP-diacylglycerol biosynthesis in Candida albicans WO-1

Class: Phospholipid metabolism. Proteins placed by automatic annotation (unreviewed entries).

Sub-pathway: CDP-diacylglycerol from sn-glycerol 3-phosphate
Step 3 of 3: phosphatidate cytidylyltransferase (EC 2.7.7.41). Genes: CAWG_04783 (C4YRS6)
  a 1,2-diacyl-sn-glycero-3-phosphate + CTP + H(+) = a CDP-1,2-diacyl-sn-glycerol + diphosphate [RHEA:16229]

Not placed at a step:
Other members. Genes: CAWG_04608 (C4YRA9)
